# Cell cycle organisation > organelle division > plastid division > peptidoglycan system > peptidoglycan cross-linking > bifunctional transglycosylase and transpeptidase (PBP)

Organism: Davidia involucrata
Source: MapMan bin assignment (PLAZA 5.0)

Genes assigned to this bin (2):
- Dinv01183
- Dinv40375

Identifier: 13.6.1.8.4.1
Parent bin: Cell cycle organisation > organelle division > plastid division > peptidoglycan system > peptidoglycan cross-linking
